L-tryptophan biosynthesis in Mycolicibacterium gilvum Spyr1

Class: Amino-acid biosynthesis. Proteins placed by automatic annotation (unreviewed entries).

Sub-pathway: L-tryptophan from chorismate
Step 1 of 5: anthranilate synthase (EC 4.1.3.27). Genes: trpE (Mspyr1_29460, E6TAI4)
  chorismate + L-glutamine = anthranilate + pyruvate + L-glutamate + H(+) [RHEA:21732]
Step 2 of 5: anthranilate phosphoribosyltransferase (EC 2.4.2.18). Genes: trpD (Mspyr1_22890, E6TG81)
  N-(5-phospho-beta-D-ribosyl)anthranilate + diphosphate = 5-phospho-alpha-D-ribose 1-diphosphate + anthranilate [RHEA:11768]
Step 3 of 5: phosphoribosylanthranilate isomerase (EC 5.3.1.24); 1-(5-phosphoribosyl)-5-[(5-phosphoribosylamino)methylideneamino]imidazole-4-carboxamide isomerase (EC 5.3.1.16). Genes: priA (Mspyr1_29520, E6TAJ0)
  N-(5-phospho-beta-D-ribosyl)anthranilate = 1-(2-carboxyphenylamino)-1-deoxy-D-ribulose 5-phosphate [RHEA:21540]
  1-(5-phospho-beta-D-ribosyl)-5-[(5-phospho-beta-D-ribosylamino)methylideneamino]imidazole-4-carboxamide = 5-[(5-phospho-1-deoxy-D-ribulos-1-ylimino)methylamino]-1-(5-phospho-beta-D-ribosyl)imidazole-4-carboxamide [RHEA:15469]
Step 4 of 5: indole-3-glycerol-phosphate synthase (EC 4.1.1.48). Genes: trpC (Mspyr1_29440, E6TAI2)
  1-(2-carboxyphenylamino)-1-deoxy-D-ribulose 5-phosphate + H(+) = (1S,2R)-1-C-(indol-3-yl)glycerol 3-phosphate + CO2 + H2O [RHEA:23476]
Step 5 of 5: tryptophan synthase (EC 4.2.1.20). Genes: trpA (Mspyr1_29420, E6TAI0), trpB (Mspyr1_29430, E6TAI1), Mspyr1_24930 (E6TJ55)
  (1S,2R)-1-C-(indol-3-yl)glycerol 3-phosphate + L-serine = D-glyceraldehyde 3-phosphate + L-tryptophan + H2O [RHEA:10532]
